Protein homeostasis > ubiquitin-proteasome system > ubiquitin-fold protein conjugation > Cullin-based ubiquitylation complexes > CUL3-BTB E3 ubiquitin ligase complexes > BTB/POZ substrate adaptor activities > substate adaptor (BPH1)
Medicago truncatula, MapMan bin assignment (PLAZA 5.0)

Identifier: 19.2.2.8.2.2.5
Parent bin: Protein homeostasis > ubiquitin-proteasome system > ubiquitin-fold protein conjugation > Cullin-based ubiquitylation complexes > CUL3-BTB E3 ubiquitin ligase complexes > BTB/POZ substrate adaptor activities

Genes assigned to this bin (2):
- Medtr1g035720
- Medtr4g074190
